KBase model GCF_000022365.1: D-Glutamine and D-glutamate metabolism
Organism: Thermococcus gammatolerans EJ3
3 reactions.
The model file names no subsystems; reactions are grouped by the subsystem or pathway that their identifiers have in BiGG, VMH, KEGG or MetaCyc, so a group may be only a fragment of its pathway.

- L-Glutamate -> D-Glutamate in the cytosol. glutamate racemase (EC 5.1.1.3), no gene assigned.
- ATP + D-Glutamate + UDP-N-acetylmuramoyl-L-alanine -> ADP + Phosphate + H+ + UDP-N-acetylmuramoyl-L-alanyl-D-glutamate in the cytosol. UDP-N-acetylmuramoyl-L-alanine:D-glutamate ligase(ADP-forming) (EC 6.3.2.9), no gene assigned.
- ATP + L-Alanine + UDP-MurNAc -> ADP + Phosphate + H+ + UDP-N-acetylmuramoyl-L-alanine in the cytosol. UDP-N-acetylmuramate:L-alanine ligase (ADP-forming) (EC 6.3.2.8), no gene assigned.